Glycine and Serine Metabolism in Thalassobius mediterraneus CECT 5383
Subsystem of EMBL GEMs Thalassobius mediterraneus CECT 5383, a genome-scale metabolic model of Thalassobius mediterraneus CECT 5383. It holds 8 reactions and 8 genes.
The model file names no subsystems; reactions are grouped by the subsystem or pathway that their identifiers have in BiGG, VMH, KEGG or MetaCyc, so a group may be only a fragment of its pathway.

1. Alanine glyoxylate aminotransferase  irreversible (AGTi), EC 2.6.1.44
   L-Alanine + Glyoxylate <-> Glycine + Pyruvate  (cytosol)
   Genes: WP_058317996.1

2. Glycine hydroxymethyltransferase, reversible (GHMT2r), EC 2.1.2.1
   L-Serine + 5,6,7,8-Tetrahydrofolate <-> Glycine + H2O + 5,10-Methylenetetrahydrofolate  (cytosol)
   Genes: WP_058318784.1

3. Glycine C-acetyltransferase (GLYAT), EC 2.3.1.37
   Acetyl-CoA + Glycine <-> L-2-Amino-3-oxobutanoate + Coenzyme A  (cytosol)

4. Glycerate kinase (GLYCK2), EC 2.7.1.31
   ATP + (R)-Glycerate -> D-Glycerate 2-phosphate + ADP + H+  (cytosol)
   Genes: WP_058319107.1

5. Phosphoglycerate dehydrogenase (PGCD), EC 1.1.1.95
   3-Phospho-D-glycerate + Nicotinamide adenine dinucleotide -> 3-Phosphohydroxypyruvate + H+ + Nicotinamide adenine dinucleotide - reduced  (cytosol)
   Genes: WP_058318545.1

6. Phosphoserine transaminase (PSERT), EC 2.6.1.52
   3-Phosphohydroxypyruvate + L-Glutamate -> 2-Oxoglutarate + O-Phospho-L-serine  (cytosol)
   Genes: WP_058318546.1

7. Phosphoserine phosphatase (L-serine) (PSP_L), EC 3.1.3.3
   H2O + O-Phospho-L-serine -> Phosphate + L-Serine  (cytosol)
   Genes: WP_058318547.1

8. L-serine deaminase (SERD_L), EC 4.3.1.19
   L-Serine -> Ammonium + Pyruvate  (cytosol)
   Genes: WP_058318037.1 or WP_058318342.1